# Lipid metabolism > glycerolipid biosynthesis > phosphatidylglycerol > CDP-diacylglycerol synthase

Organism: Fragaria vesca
Source: MapMan bin assignment (PLAZA 5.0)

Genes assigned to this bin (2):
- FvH4_3g01060
- FvH4_7g11110

Identifier: 5.2.7.1
Parent bin: Lipid metabolism > glycerolipid biosynthesis > phosphatidylglycerol
